Pathway: Pyrimidine metabolism - Iodobacter ciconiae
KEGG pathway iod00240
Organism: Iodobacter ciconiae (Prokaryotes > Bacteria > Betaproteobacteria > Iodobacter)
Projected from a reference pathway through KEGG orthologs, so not all of it need apply to this organism.
Class: Metabolism > Nucleotide metabolism

Pyrimidine ribonucleotide biosynthesis, UMP => UDP/UTP,CDP/CTP (module M00052, complete in this genome):
Step 1: UMP <=> UDP. ATP + UMP <=> ADP + UDP (R00158, EC 2.7.4.22). Catalysed by uridylate kinase: EJO50_06335.
Step 2: UDP <=> UTP. ATP + UDP <=> ADP + UTP (R00156, EC 2.7.4.6). Catalysed by nucleoside-diphosphate kinase: EJO50_05730.
Step 3: UTP => CTP. ATP + UTP + Ammonia <=> ADP + Orthophosphate + CTP (R00571, EC 6.3.4.2). Catalysed by CTP synthase: EJO50_06805. Alternatively: ATP + UTP + L-Glutamine + H2O <=> ADP + Orthophosphate + CTP + L-Glutamate (R00573, EC 6.3.4.2). Catalysed by CTP synthase: EJO50_06805.
Step 4: CTP <=> CDP. ATP + CDP <=> ADP + CTP (R00570, EC 2.7.4.6). Catalysed by nucleoside-diphosphate kinase: EJO50_05730.

Deoxyribonucleotide biosynthesis, ADP/GDP/CDP/UDP => dATP/dGTP/dCTP/dUTP (module M00053, complete in this genome):
Step 1: ADP => dADP. dADP + Thioredoxin disulfide + H2O <=> Thioredoxin + ADP (R02017, EC 1.17.4.1). Catalysed by ribonucleoside-diphosphate reductase alpha chain: EJO50_00830, EJO50_09325; ribonucleoside-diphosphate reductase beta chain: EJO50_00850.
Step 2: dADP => dATP. ATP + dADP <=> ADP + dATP (R01137, EC 2.7.4.6). Catalysed by nucleoside-diphosphate kinase: EJO50_05730.
Step 3: New starting compound: GDP => dGDP. dGDP + Thioredoxin disulfide + H2O <=> GDP + Thioredoxin (R02019, EC 1.17.4.1). Catalysed by ribonucleoside-diphosphate reductase alpha chain: EJO50_00830, EJO50_09325; ribonucleoside-diphosphate reductase beta chain: EJO50_00850.
Step 4: dGDP => dGTP. ATP + dGDP <=> ADP + dGTP (R01857, EC 2.7.4.6). Catalysed by nucleoside-diphosphate kinase: EJO50_05730.
Step 5: New starting compound: CDP => dCDP. dCDP + Thioredoxin disulfide + H2O <=> Thioredoxin + CDP (R02024, EC 1.17.4.1). Catalysed by ribonucleoside-diphosphate reductase alpha chain: EJO50_00830, EJO50_09325; ribonucleoside-diphosphate reductase beta chain: EJO50_00850.
Step 6: dCDP <=> dCTP. ATP + dCDP <=> ADP + dCTP (R02326, EC 2.7.4.6). Catalysed by nucleoside-diphosphate kinase: EJO50_05730.
Step 7: New starting compound: UDP => dUDP. dUDP + Thioredoxin disulfide + H2O <=> Thioredoxin + UDP (R02018, EC 1.17.4.1). Catalysed by ribonucleoside-diphosphate reductase alpha chain: EJO50_00830, EJO50_09325; ribonucleoside-diphosphate reductase beta chain: EJO50_00850.
Step 8: dUDP <=> dUTP. ATP + dUDP <=> ADP + dUTP (R02331, EC 2.7.4.6). Catalysed by nucleoside-diphosphate kinase: EJO50_05730.

De novo pyrimidine biosynthesis, glutamine (+ PRPP) => UMP (module M00051, partly present):
Step 1: L-Glutamine => Carbamoyl phosphate. 2 ATP + L-Glutamine + HCO3- + H2O <=> 2 ADP + Orthophosphate + L-Glutamate + Carbamoyl phosphate (R00575, EC 6.3.5.5). Catalysed by carbamoyl-phosphate synthase large subunit: EJO50_02340; carbamoyl-phosphate synthase small subunit: EJO50_02335.
Step 2: Carbamoyl phosphate => N-Carbamoyl-L-aspartate. Carbamoyl phosphate + L-Aspartate <=> Orthophosphate + N-Carbamoyl-L-aspartate (R01397, EC 2.1.3.2). Catalysed by aspartate carbamoyltransferase catalytic subunit: EJO50_01425, EJO50_11680.
Step 3: N-Carbamoyl-L-aspartate <=> (S)-Dihydroorotate. (S)-Dihydroorotate + H2O <=> N-Carbamoyl-L-aspartate (R01993, EC 3.5.2.3). Catalysed by dihydroorotase: EJO50_11675, EJO50_11825.
Step 4: (S)-Dihydroorotate <=> Orotate. (S)-Dihydroorotate + Fumarate <=> Orotate + Succinate (R01867, EC 1.3.98.1). Catalysed by dihydroorotate dehydrogenase (fumarate): EJO50_06000.
Step 5: Orotate + 5-Phospho-alpha-D-ribose 1-diphosphate <=> Orotidine 5'-phosphate. Orotidine 5'-phosphate + Diphosphate <=> Orotate + 5-Phospho-alpha-D-ribose 1-diphosphate (R01870, EC 2.4.2.10). Catalysed by orotate phosphoribosyltransferase: EJO50_13025.
Step 6: Orotidine 5'-phosphate => UMP. Orotidine 5'-phosphate <=> UMP + CO2 (R00965, EC 4.1.1.23). Catalysed by orotidine-5'-phosphate decarboxylase: EJO50_06505.

Pyrimidine deoxyribonucleotide biosynthesis, UDP => dTTP (module M00938, partly present):
Step 1: UDP => dUDP. Reaction R02018 (EJO50_00830, EJO50_09325, EJO50_00850), as in step 7 of module M00053.
Step 2: dUDP <=> dUTP. Reaction R02331 (EJO50_05730), as in step 8 of module M00053.
Step 3: dUTP => dUMP. Reaction R02100. No gene is listed for this step.
Step 4: dUMP => dTMP. dUMP + 5,10-Methylenetetrahydrofolate <=> Dihydrofolate + dTMP (R02101, EC 2.1.1.45). Catalysed by thymidylate synthase: EJO50_07105.
Step 5: dTMP => dTDP. ATP + dTMP <=> ADP + dTDP (R02094, EC 2.7.4.9). Catalysed by dTMP kinase: EJO50_16635.
Step 6: dTDP <=> dTTP. ATP + dTDP <=> ADP + dTTP (R02093, EC 2.7.4.6). Catalysed by nucleoside-diphosphate kinase: EJO50_05730.

Further reactions:
- 3-Oxopropanoate => 3-Hydroxypropanoate. 3-Hydroxypropanoate + NADP+ <=> 3-Oxopropanoate + NADPH + H+ (R09289, EC 1.1.1.-). Catalysed by 3-hydroxypropanoate dehydrogenase: EJO50_14840.
- Uracil => UMP. UMP + Diphosphate <=> Uracil + 5-Phospho-alpha-D-ribose 1-diphosphate (R00966, EC 2.4.2.9). Catalysed by uracil phosphoribosyltransferase: EJO50_05215.
- UMP => Uridine. UMP + H2O <=> Uridine + Orthophosphate (R00963, EC 3.1.3.5). Catalysed by 5'-nucleotidase: EJO50_08935, EJO50_13905; 5'-nucleotidase: EJO50_14710; 5'/3'-nucleotidase: surE (EJO50_05420).
- Uridine <=> Uracil. Uridine + Orthophosphate <=> Uracil + alpha-D-Ribose 1-phosphate (R01876, EC 2.4.2.2, 2.4.2.3). Catalysed by uridine phosphorylase: EJO50_13700; purine/pyrimidine-nucleoside phosphorylase: EJO50_03780.
- dUMP => dUDP. ATP + dUMP <=> ADP + dUDP (R02098, EC 2.7.4.9). Catalysed by dTMP kinase: EJO50_16635.
- dUMP => Deoxyuridine. dUMP + H2O <=> Deoxyuridine + Orthophosphate (R02102, EC 3.1.3.5). Catalysed by 5'-nucleotidase: EJO50_08935, EJO50_13905; 5'-nucleotidase: EJO50_14710; 5'/3'-nucleotidase: surE.
- Deoxyuridine => dUMP. ATP + Deoxyuridine <=> ADP + dUMP (R02099, EC 2.7.1.21). Catalysed by thymidine kinase: EJO50_06150.
- Deoxyuridine <=> Uracil. Deoxyuridine + Orthophosphate <=> Uracil + 2-Deoxy-D-ribose 1-phosphate (R02484, EC 2.4.2.3, 2.4.2.4). Catalysed by uridine phosphorylase: EJO50_13700; thymidine phosphorylase: deoA (EJO50_13685).
- dTMP => Thymidine. dTMP + H2O <=> Thymidine + Orthophosphate (R01569, EC 3.1.3.5). Catalysed by 5'-nucleotidase: EJO50_08935, EJO50_13905; 5'-nucleotidase: EJO50_14710; 5'/3'-nucleotidase: surE.
- Thymidine => dTMP. ATP + Thymidine <=> ADP + dTMP (R01567, EC 2.7.1.21). Catalysed by thymidine kinase: EJO50_06150.
- Thymidine <=> Thymine + 2-Deoxy-D-ribose 1-phosphate. Thymidine + Orthophosphate <=> Thymine + 2-Deoxy-D-ribose 1-phosphate (R01570, EC 2.4.2.2, 2.4.2.4). Catalysed by thymidine phosphorylase: deoA; purine/pyrimidine-nucleoside phosphorylase: EJO50_03780.
- dTTP => dTMP. dTTP + H2O <=> dTMP + Diphosphate (R11323, EC 3.6.1.-). Catalysed by nucleoside triphosphate pyrophosphatase: EJO50_13255.
- UTP => UMP. UTP + H2O <=> UMP + Diphosphate (R00662, EC 3.6.1.-). Catalysed by nucleoside triphosphate pyrophosphatase: EJO50_13255; UTP pyrophosphatase: EJO50_03225.
- UTP => dUTP. UTP + Formate <=> dUTP + CO2 + H2O (R11635, EC 1.1.98.6). Catalysed by ribonucleoside-triphosphate reductase (formate): EJO50_13170.
- CTP => CMP. CTP + H2O <=> CMP + Diphosphate (R00515, EC 3.6.1.-). Catalysed by nucleoside triphosphate pyrophosphatase: EJO50_13255.
- Cytosine <=> Cytidine. Cytidine + Orthophosphate <=> Cytosine + alpha-D-Ribose 1-phosphate (R02296, EC 2.4.2.2). Catalysed by purine/pyrimidine-nucleoside phosphorylase: EJO50_03780.
- CMP => Cytidine. CMP + H2O <=> Cytidine + Orthophosphate (R00511, EC 3.1.3.5). Catalysed by 5'-nucleotidase: EJO50_08935, EJO50_13905; 5'-nucleotidase: EJO50_14710; 5'/3'-nucleotidase: surE.
- CMP <=> CDP. ATP + CMP <=> ADP + CDP (R00512, EC 2.7.4.25). Catalysed by CMP/dCMP kinase: EJO50_06480.
- dCMP => Deoxycytidine. dCMP + H2O <=> Deoxycytidine + Orthophosphate (R01664, EC 3.1.3.5). Catalysed by 5'-nucleotidase: EJO50_08935, EJO50_13905; 5'-nucleotidase: EJO50_14710; 5'/3'-nucleotidase: surE.
- dCMP <=> dCDP. ATP + dCMP <=> ADP + dCDP (R01665, EC 2.7.4.25). Catalysed by CMP/dCMP kinase: EJO50_06480.
- 2'-Deoxy-5-hydroxymethylcytidine-5'-diphosphate => 2'-Deoxy-5-hydroxymethylcytidine-5'-triphosphate. 2'-Deoxy-5-hydroxymethylcytidine-5'-diphosphate + ATP <=> 2'-Deoxy-5-hydroxymethylcytidine-5'-triphosphate + ADP (R00139, EC 2.7.4.6). Catalysed by nucleoside-diphosphate kinase: EJO50_05730.
- Deoxycytidine => Deoxyuridine. Deoxycytidine + H2O <=> Deoxyuridine + Ammonia (R02485, EC 3.5.4.5). Catalysed by cytidine deaminase: EJO50_13695.
- dCTP => dUTP. dCTP + H2O <=> dUTP + Ammonia (R02325, EC 3.5.4.13). Catalysed by dCTP deaminase: EJO50_07150.
- Cytidine => Uridine. Cytidine + H2O <=> Uridine + Ammonia (R01878, EC 3.5.4.5). Catalysed by cytidine deaminase: EJO50_13695.
- CTP => dCTP. CTP + Formate <=> dCTP + CO2 + H2O (R11636, EC 1.1.98.6). Catalysed by ribonucleoside-triphosphate reductase (formate): EJO50_13170.
- 3'-UMP => Uridine. 3'-UMP + H2O <=> Uridine + Orthophosphate (R01877, EC 3.1.3.6). Catalysed by 5'/3'-nucleotidase: surE.
- 3'-CMP => Cytidine. 3'-CMP + H2O <=> Cytidine + Orthophosphate (R02370, EC 3.1.3.6). Catalysed by 5'/3'-nucleotidase: surE.

Compounds on the reference map, across all species:
UDP; DNA; RNA; CMP; CTP; L-Glutamine; UTP; Urea; beta-Alanine; UMP; Uracil; CDP; 5-Phospho-alpha-D-ribose 1-diphosphate; Carbamoyl phosphate; Thymine; Thymidine; 3-Oxopropanoate; dCMP; Orotate; Uridine; (S)-Dihydroorotate; dTDP; dTMP; dUMP; Cytosine; Malonate; 5,6-Dihydrouracil; N-Carbamoyl-L-aspartate; dCTP; dTTP; dUTP; Cytidine; Deoxyuridine; 2-Deoxy-D-ribose 1-phosphate; dCDP; Barbiturate; Deoxycytidine; 3',5'-Cyclic CMP; 3-Hydroxypropanoate; Orotidine 5'-phosphate; Pseudouridine 5'-phosphate; (R)-3-Amino-2-methylpropanoate; dUDP; 3'-UMP; Carbamate; Pseudouridine; Methylmalonate; 2',3'-Cyclic CMP; 2',3'-Cyclic UMP; 5-Methylcytosine; 3-Ureidopropionate; 5-Hydroxymethyldeoxycytidylate; 5-Methylbarbiturate; 3'-CMP; P1,P4-Bis(5'-uridyl) tetraphosphate; 2'-Deoxy-5-hydroxymethylcytidine-5'-diphosphate; 2'-Deoxy-5-hydroxymethylcytidine-5'-triphosphate; 3-Oxo-3-ureidopropanoate; (Z)-3-Ureidoacrylate peracid; (Z)-3-Peroxyaminoacrylate; Aminoacrylate; Ureidoacrylate; 3-Oxo-3-ureidoisobutyrate; (R)-5,6-Dihydrothymine; (R)-3-Ureidoisobutyrate; 3',5'-Cyclic UMP

Modules complete in this genome:
- Pyrimidine ribonucleotide biosynthesis, UMP => UDP/UTP,CDP/CTP (M00052)
- Deoxyribonucleotide biosynthesis, ADP/GDP/CDP/UDP => dATP/dGTP/dCTP/dUTP (M00053)

Related pathways:
- Pentose phosphate pathway; Arginine biosynthesis; Alanine, aspartate and glutamate metabolism; Valine, leucine and isoleucine degradation; beta-Alanine metabolism
